Siroheme biosynthesis in Agaricicola taiwanensis

Class: Porphyrin-containing compound metabolism. Proteins placed by automatic annotation (unreviewed entries).

Sub-pathway: sirohydrochlorin from precorrin-2
Step 1 of 1: precorrin-2 dehydrogenase (EC 1.3.1.76). Genes: cysG (GCM10007276_21990, A0A8J2YI46), cysG (GCM10007276_34950, A0A8J2YNA4)
  precorrin-2 + NAD(+) = sirohydrochlorin + NADH + 2 H(+) [RHEA:15613]

Not placed at a step:
Other members. Genes: GCM10007276_04800 (A0A8J2YFV6)
